Organism: Desulfotalea psychrophila LSv54. Proteins placed by automatic annotation (unreviewed entries).

Sub-pathway: N(2)-acetyl-L-ornithine from L-glutamate
Step 4 of 4: acetylornithine transaminase (EC 2.6.1.11). Genes: argD (DP0438, Q6AR57)
  N(2)-acetyl-L-ornithine + 2-oxoglutarate = N-acetyl-L-glutamate 5-semialdehyde + L-glutamate [RHEA:18049]

Sub-pathway: carbamoyl phosphate from bicarbonate
Step 1 of 1: carbamoyl-phosphate synthase (glutamine-hydrolyzing) (EC 6.3.5.5). Genes: carA (DP3095, Q6AIK6)
  hydrogencarbonate + L-glutamine + 2 ATP + H2O = carbamoyl phosphate + L-glutamate + 2 ADP + phosphate + 2 H(+) [RHEA:18633]
  L-glutamine + H2O = L-glutamate + NH4(+) [RHEA:15889]
Step 1 of 1: carbamoyl-phosphate synthase (glutamine-hydrolyzing) (EC 6.3.5.5); carbamoyl-phosphate synthase (ammonia) (EC 6.3.4.16). Genes: carB (DP3096, Q6AIK5)
  hydrogencarbonate + L-glutamine + 2 ATP + H2O = carbamoyl phosphate + L-glutamate + 2 ADP + phosphate + 2 H(+) [RHEA:18633]
  hydrogencarbonate + NH4(+) + 2 ATP = carbamoyl phosphate + 2 ADP + phosphate + 2 H(+) [RHEA:18029]

Pathway: L-arginine biosynthesis (amino-acid biosynthesis) in Desulfotalea psychrophila LSv54.
